Isopentenyl diphosphate biosynthesis via DXP pathway in Streptomyces niveus

Class: Isoprenoid biosynthesis. Proteins placed by automatic annotation (unreviewed entries).

Sub-pathway: isopentenyl diphosphate from 1-deoxy-D-xylulose 5-phosphate
Step 1 of 6: 1-deoxy-D-xylulose-5-phosphate reductoisomerase (EC 1.1.1.267). Genes: dxr (BBN63_08395, A0A1U9QQC3)
  2-C-methyl-D-erythritol 4-phosphate + NADP(+) = 1-deoxy-D-xylulose 5-phosphate + NADPH + H(+) [RHEA:13717]
Step 2 of 6: 2-C-methyl-D-erythritol 4-phosphate cytidylyltransferase (EC 2.7.7.60). Genes: ispD (BBN63_18820, A0A1U9QUS3), ispD (BBN63_23745, A0A1U9QWX5)
  2-C-methyl-D-erythritol 4-phosphate + CTP + H(+) = 4-CDP-2-C-methyl-D-erythritol + diphosphate [RHEA:13429]
Step 3 of 6: 4-(cytidine 5'-diphospho)-2-C-methyl-D-erythritol kinase (EC 2.7.1.148). Genes: ispE (BBN63_20770, A0A1U9R4S5)
  4-CDP-2-C-methyl-D-erythritol + ATP = 4-CDP-2-C-methyl-D-erythritol 2-phosphate + ADP + H(+) [RHEA:18437]
Step 4 of 6: 2-C-methyl-D-erythritol 2,4-cyclodiphosphate synthase (EC 4.6.1.12). Genes: ispF (BBN63_18825, A0A1U9QVX6)
  4-CDP-2-C-methyl-D-erythritol 2-phosphate = 2-C-methyl-D-erythritol 2,4-cyclic diphosphate + CMP [RHEA:23864]
Step 5 of 6: (E)-4-hydroxy-3-methylbut-2-enyl-diphosphate synthase (flavodoxin) (EC 1.17.7.3). Genes: ispG (BBN63_08385, A0A1U9QPZ8), ispG (BBN63_20075, A0A1U9QVC7)
  (2E)-4-hydroxy-3-methylbut-2-enyl diphosphate + oxidized [flavodoxin] + H2O + 2 H(+) = 2-C-methyl-D-erythritol 2,4-cyclic diphosphate + reduced [flavodoxin] [RHEA:43604]
Step 6 of 6: 4-hydroxy-3-methylbut-2-enyl diphosphate reductase (EC 1.17.7.4). Genes: ispH (BBN63_11290, A0A1U9QRW2), ispH (BBN63_20120, A0A1U9R582)
  isopentenyl diphosphate + 2 oxidized [2Fe-2S]-[ferredoxin] + H2O = (2E)-4-hydroxy-3-methylbut-2-enyl diphosphate + 2 reduced [2Fe-2S]-[ferredoxin] + 2 H(+) [RHEA:24488]
  dimethylallyl diphosphate + 2 oxidized [2Fe-2S]-[ferredoxin] + H2O = (2E)-4-hydroxy-3-methylbut-2-enyl diphosphate + 2 reduced [2Fe-2S]-[ferredoxin] + 2 H(+) [RHEA:24825]
